Organism: Anthoceros agrestis
Source: MapMan bin assignment (PLAZA 5.0)

Genes assigned to this bin (1):
- AagrBONN_evm.TU.Sc2ySwM_344.2220

MapMan bin: Phytohormone action > auxin > transport > polar auxin transport > auxin transporter (PIN)
Identifier: 11.2.4.1.1
Parent bin: Phytohormone action > auxin > transport > polar auxin transport
